S-adenosyl-L-methionine biosynthesis in Enterococcus casseliflavus EC20

Class: Amino-acid biosynthesis. Proteins placed by automatic annotation (unreviewed entries).

Sub-pathway: S-adenosyl-L-methionine from L-methionine
Step 1 of 1: methionine adenosyltransferase (EC 2.5.1.6). Genes: metK (ECBG_02256, C9AAS8)
  L-methionine + ATP + H2O = S-adenosyl-L-methionine + phosphate + diphosphate [RHEA:21080]
